A KEGG organism pathway
Organism: Stygiolobus azoricus (Prokaryotes > Archaea > Thermoproteota > Stygiolobus)
The steps and any description are KEGG's general ones. This genome's genes are matched to them by orthology.

Reactions
- D-Glucose 1-phosphate => dTDP-glucose. dTTP + D-Glucose 1-phosphate <=> Diphosphate + dTDP-glucose (R02328, EC 2.7.7.24). Catalysed by glucose-1-phosphate thymidylyltransferase: D1868_07515, D1868_09050; UDP-N-acetylglucosamine diphosphorylase / glucose-1-phosphate thymidylyltransferase / UDP-N-acetylgalactosamine diphosphorylase / glucosamine-1-phosphate N-acetyltransferase / galactosamine-1-phosphate N-acetyltransferase: D1868_02105.
- dTDP-glucose => dTDP-4-oxo-6-deoxy-D-glucose. dTDP-glucose <=> dTDP-4-oxo-6-deoxy-D-glucose + H2O (R06513, EC 4.2.1.46). Catalysed by dTDP-glucose 4,6-dehydratase: D1868_07520.

Name of this pathway: Acarbose and validamycin biosynthesis - Stygiolobus azoricus
KEGG pathway sazo00525
Class: Metabolism > Biosynthesis of other secondary metabolites
